Organism: Ananas comosus
Source: MapMan bin assignment (PLAZA 5.0)

Genes assigned to this bin (2):
- Aco016919
- Aco008982

MapMan bin: Chromatin organisation > nucleosome remodeling > CHD chromatin remodeling activities > CHD3-type chromatin remodeling factor (PKL/PKR)
Identifier: 12.4.7.2
Parent bin: Chromatin organisation > nucleosome remodeling > CHD chromatin remodeling activities
